Pathway: Citrate cycle (TCA cycle) - Edwardsiella tarda
KEGG pathway etd00020
Organism: Edwardsiella tarda (Prokaryotes > Bacteria > Enterobacteria > Edwardsiella)
The steps and any description are KEGG's general ones. This genome's genes are matched to them by orthology.
Class: Metabolism > Carbohydrate metabolism

The citrate cycle (TCA cycle, Krebs cycle) is an important aerobic pathway for the final steps of the oxidation of carbohydrates and fatty acids. The cycle starts with acetyl-CoA, the activated form of acetate, derived from glycolysis and pyruvate oxidation for carbohydrates and from beta oxidation of fatty acids. The two-carbon acetyl group in acetyl-CoA is transferred to the four-carbon compound of oxaloacetate to form the six-carbon compound of citrate. In a series of reactions two carbons in citrate are oxidized to CO2 and the reaction pathway supplies NADH for use in the oxidative phosphorylation and other metabolic processes. The pathway also supplies important precursor metabolites including 2-oxoglutarate. At the end of the cycle the remaining four-carbon part is transformed back to oxaloacetate. According to the genome sequence data, many organisms seem to lack genes for the full cycle, but contain genes for specific segments.

Citrate cycle (TCA cycle, Krebs cycle) (module M00009, complete in this genome):
(1) Acetyl-CoA + Oxaloacetate <=> Citrate. Citrate + CoA <=> Acetyl-CoA + H2O + Oxaloacetate (R00351, EC 2.3.3.1). Catalysed by citrate synthase: ETAF_2330.
(2) Citrate <=> Isocitrate. Citrate <=> cis-Aconitate + H2O (R01325, EC 4.2.1.3). Catalysed by aconitate hydratase 2 / 2-methylisocitrate dehydratase: ETAF_0608. Then: Isocitrate <=> cis-Aconitate + H2O (R01900, EC 4.2.1.3). Catalysed by aconitate hydratase 2 / 2-methylisocitrate dehydratase: ETAF_0608. Alternatively: Citrate <=> Isocitrate (R01324, EC 4.2.1.3). Catalysed by aconitate hydratase 2 / 2-methylisocitrate dehydratase: ETAF_0608.
(3) Isocitrate => 2-Oxoglutarate. Isocitrate + NADP+ <=> Oxalosuccinate + NADPH + H+ (R01899, EC 1.1.1.42). Catalysed by isocitrate dehydrogenase: ETAF_1849. Then: Oxalosuccinate <=> 2-Oxoglutarate + CO2 (R00268, EC 1.1.1.42). Catalysed by isocitrate dehydrogenase: ETAF_1849. Alternatively: Isocitrate + NADP+ <=> 2-Oxoglutarate + CO2 + NADPH + H+ (R00267, EC 1.1.1.42). Catalysed by isocitrate dehydrogenase: ETAF_1849.
(4) 2-Oxoglutarate + Enzyme N6-(lipoyl)lysine => [Dihydrolipoyllysine-residue succinyltransferase] S-succinyldihydrolipoyllysine. 2-Oxoglutarate + Thiamin diphosphate <=> 3-Carboxy-1-hydroxypropyl-ThPP + CO2 (R00621, EC 1.2.4.2). Catalysed by 2-oxoglutarate dehydrogenase E1 component: ETAF_2325. Then: 3-Carboxy-1-hydroxypropyl-ThPP + Enzyme N6-(lipoyl)lysine <=> [Dihydrolipoyllysine-residue succinyltransferase] S-succinyldihydrolipoyllysine + Thiamin diphosphate (R03316, EC 1.2.4.2). Catalysed by 2-oxoglutarate dehydrogenase E1 component: ETAF_2325. Alternatively: 2-Oxoglutarate + Enzyme N6-(lipoyl)lysine <=> [Dihydrolipoyllysine-residue succinyltransferase] S-succinyldihydrolipoyllysine + CO2 (R01700, EC 1.2.4.2). Catalysed by 2-oxoglutarate dehydrogenase E1 component: ETAF_2325.
(5) [Dihydrolipoyllysine-residue succinyltransferase] S-succinyldihydrolipoyllysine <=> Succinyl-CoA + Enzyme N6-(dihydrolipoyl)lysine. Succinyl-CoA + Enzyme N6-(dihydrolipoyl)lysine <=> CoA + [Dihydrolipoyllysine-residue succinyltransferase] S-succinyldihydrolipoyllysine (R02570, EC 2.3.1.61). Catalysed by 2-oxoglutarate dehydrogenase E2 component (dihydrolipoamide succinyltransferase): ETAF_2324.
(6) Enzyme N6-(dihydrolipoyl)lysine <=> Enzyme N6-(lipoyl)lysine. Enzyme N6-(dihydrolipoyl)lysine + NAD+ <=> Enzyme N6-(lipoyl)lysine + NADH + H+ (R07618, EC 1.8.1.4). Catalysed by dihydrolipoyl dehydrogenase: ETAF_0606, ETAF_3140.
(7) Succinyl-CoA <=> Succinate. ATP + Succinate + CoA <=> ADP + Orthophosphate + Succinyl-CoA (R00405, EC 6.2.1.5). Catalysed by succinyl-CoA synthetase alpha subunit: ETAF_2322; succinyl-CoA synthetase beta subunit: ETAF_2323.
(8) Succinate <=> Fumarate. Quinone + Succinate <=> Hydroquinone + Fumarate (R02164, EC 1.3.5.1). Catalysed by succinate dehydrogenase flavoprotein subunit: ETAF_2327; succinate dehydrogenase iron-sulfur subunit: ETAF_2326; succinate dehydrogenase cytochrome b subunit: ETAF_2329; succinate dehydrogenase membrane anchor subunit: ETAF_2328; succinate dehydrogenase flavoprotein subunit: ETAF_0292; succinate dehydrogenase iron-sulfur subunit: ETAF_0291; succinate dehydrogenase subunit C: ETAF_0290; succinate dehydrogenase subunit D: ETAF_0289.
(9) Fumarate <=> (S)-Malate. (S)-Malate <=> Fumarate + H2O (R01082, EC 4.2.1.2). Catalysed by fumarate hydratase, class I: ETAF_1912; fumarate hydratase, class II: ETAF_1545.
(10) (S)-Malate <=> Oxaloacetate. (S)-Malate + NAD+ <=> Oxaloacetate + NADH + H+ (R00342, EC 1.1.1.37). Catalysed by malate dehydrogenase: ETAF_0341.

Pyruvate oxidation, pyruvate => acetyl-CoA (module M00307, complete in this genome):
(1) Pyruvate + Thiamin diphosphate => 2-(alpha-Hydroxyethyl)thiamine diphosphate. Pyruvate + Thiamin diphosphate <=> 2-(alpha-Hydroxyethyl)thiamine diphosphate + CO2 (R00014, EC 1.2.4.1). Catalysed by pyruvate dehydrogenase E1 component: ETAF_0604.
(2) 2-(alpha-Hydroxyethyl)thiamine diphosphate + Enzyme N6-(lipoyl)lysine <=> [Dihydrolipoyllysine-residue acetyltransferase] S-acetyldihydrolipoyllysine + Thiamin diphosphate (R03270, EC 1.2.4.1). Catalysed by pyruvate dehydrogenase E1 component: ETAF_0604.
(3) [Dihydrolipoyllysine-residue acetyltransferase] S-acetyldihydrolipoyllysine <=> Acetyl-CoA + Enzyme N6-(dihydrolipoyl)lysine. Acetyl-CoA + Enzyme N6-(dihydrolipoyl)lysine <=> CoA + [Dihydrolipoyllysine-residue acetyltransferase] S-acetyldihydrolipoyllysine (R02569, EC 2.3.1.12). Catalysed by pyruvate dehydrogenase E2 component (dihydrolipoyllysine-residue acetyltransferase): ETAF_0605.
* Alternative to steps 1-3: Pyruvate => Acetyl-CoA. Pyruvate + CoA + NAD+ <=> Acetyl-CoA + CO2 + NADH + H+ (R00209, EC 1.2.1.104). Catalysed by pyruvate dehydrogenase E1 component: ETAF_0604; dihydrolipoyl dehydrogenase: ETAF_0606, ETAF_3140; pyruvate dehydrogenase E2 component (dihydrolipoyllysine-residue acetyltransferase): ETAF_0605. Alternatively: 2 Reduced ferredoxin + Acetyl-CoA + CO2 + 2 H+ <=> 2 Oxidized ferredoxin + Pyruvate + CoA (R01196, EC 1.2.7.1). Catalysed by pyruvate-ferredoxin/flavodoxin oxidoreductase: ETAF_2248, ETAF_1607. Alternatively: Pyruvate + CoA + Oxidized flavodoxin <=> Acetyl-CoA + CO2 + Reduced flavodoxin (R10866, EC 1.2.8.1). Catalysed by pyruvate-ferredoxin/flavodoxin oxidoreductase: ETAF_2248, ETAF_1607.
(4) Enzyme N6-(dihydrolipoyl)lysine <=> Enzyme N6-(lipoyl)lysine. Reaction R07618 (ETAF_0606, ETAF_3140), as in step 6 of module M00009.

Further reactions:
* Oxaloacetate => Phosphoenolpyruvate. ATP + Oxaloacetate <=> ADP + Phosphoenolpyruvate + CO2 (R00341, EC 4.1.1.49). Catalysed by phosphoenolpyruvate carboxykinase (ATP): ETAF_2967.

Compounds on the reference map, across all species:
Pyruvate; Acetyl-CoA; 2-Oxoglutarate; Oxaloacetate; Succinate; Thiamin diphosphate; Phosphoenolpyruvate; Succinyl-CoA; Fumarate; (S)-Malate; Citrate; Isocitrate; cis-Aconitate; 2-(alpha-Hydroxyethyl)thiamine diphosphate; Oxalosuccinate; 3-Carboxy-1-hydroxypropyl-ThPP; Enzyme N6-(lipoyl)lysine; Enzyme N6-(dihydrolipoyl)lysine; [Dihydrolipoyllysine-residue succinyltransferase] S-succinyldihydrolipoyllysine; [Dihydrolipoyllysine-residue acetyltransferase] S-acetyldihydrolipoyllysine

Modules complete in this genome:
* Citrate cycle, first carbon oxidation, oxaloacetate => 2-oxoglutarate (M00010)
* Citrate cycle, second carbon oxidation, 2-oxoglutarate => oxaloacetate (M00011)
* Gluconeogenesis, oxaloacetate => fructose-6P (M00003)
* Citrate cycle (TCA cycle, Krebs cycle) (M00009)
* Pyruvate oxidation, pyruvate => acetyl-CoA (M00307)

Related pathways:
* Glycolysis / Gluconeogenesis; Ascorbate and aldarate metabolism; Fatty acid biosynthesis; Fatty acid degradation; Oxidative phosphorylation; Arginine biosynthesis; Alanine, aspartate and glutamate metabolism; Valine, leucine and isoleucine degradation; Tyrosine metabolism; D-Amino acid metabolism; Glyoxylate and dicarboxylate metabolism
